L-homocysteine biosynthesis in Fimbriimonas ginsengisoli Gsoil 348

Class: Amino-acid biosynthesis. Proteins placed by automatic annotation (unreviewed entries).

Sub-pathway: L-homocysteine from S-adenosyl-L-homocysteine
Step 1 of 1: adenosylhomocysteinase (EC 3.13.2.1). Genes: ahcY (OP10G_3540, A0A068NTN2)
  S-adenosyl-L-homocysteine + H2O = L-homocysteine + adenosine [RHEA:21708]
